Organism: Setaria viridis

Inferred computationally, by protein orthology, from the curated rice pathway; names of forms and residue numbers follow that pathway's proteins.

Steps (the source gives no order):

Step 1. Formation of L-Asn catalyzed by asparagine synthase
L-Gln + L-Asp + ATP + H2O => PPi + L-Glu + L-Asn + AMP
Compartment: cytosol
Catalyst: asparagine synthetase, asparagine synthase (glutamine-hydrolyzing) activity (EC 6.3.5.4)
Where:
  L-Gln = L-glutamine zwitterion
  L-Asp = L-aspartate(1-)
  L-Glu = L-glutamate(1-)
  L-Asn = L-asparagine zwitterion
  asparagine synthetase = any of LOC117838889, LOC117839040
Follows, from another pathway: Aspartate aminotransferase

Step 2. Aspartate--ammonia ligase
L-Asp + NH3 + ATP => PPi + L-Asn + AMP
Compartment: cytosol
Catalyst: asparagine synthetase, aspartate-ammonia ligase activity (EC 6.3.1.1)

Members (2): LOC117838889, LOC117839040

These steps make up the pathway: Asparagine biosynthesis III
Plant Reactome R-SVI-1119354; GO: L-asparagine biosynthetic process (GO:0070981)

Part of: Amino acid biosynthesis